superpathway of geranylgeranyldiphosphate biosynthesis I (via mevalonate)

Organism: Ostreococcus lucimarinus
Source: OlucimarinusCyc enzyme list, placed on PMN pathways by enzyme name (computationally predicted pathway/genome database)

Identifier: PWY-5910
Synonyms: GGPP biosynthesis
Pathway class: Diterpenoid Biosynthesis; Geranylgeranyl Diphosphate Biosynthesis
Sub-pathways: geranylgeranyl diphosphate biosynthesis; trans, trans-farnesyl diphosphate biosynthesis; mevalonate pathway I
Linked pathways: geranylgeranyl diphosphate -> geranylgeranyl diphosphate + a protein that ends with a CaaL sequence => a geranylgeranylated protein that ends with a CaaL sequence + diphosphate -> geranylgeranyl diphosphate + a protein that ends with a CaaL sequence => a geranylgeranylated protein that ends with a CaaL sequence + diphosphate
Evidence in the reference record: computational

Summary (from the reference record of this pathway):
Geranylgeranyl diphosphate (also known as geranylgeranyl pyrophosphate, or GGPP) is a crucial compound involved in the biosynthesis of a number of classes of metabolites and geranylgeranyl diphosphate is also used in posttranslational modifications of proteins (geranylgeranylation) which is important for membrane adhesion as well as the function of some proteins [PMID 11500541, 16183844]. In Arabidopsis, GGPP can be made in the cytosol, via mevalonate (depicted in this pathway), or in the plastid, via MEP, (shown in superpathway of geranylgeranyl diphosphate biosynthesis II (via MEP)). The GGPP made in these different locations has different fates. In plants, cytosolic GGPP is mainly used in the geranylgeranylation of proteins [PMID 12427975]. The GGPP synthesized in the plastids is an intermediate in the biosynthesis of essentail compounds such as chlorophylls, carotenoids, tocopherols, plastoquinones, and gibberellins [PMID 12427975], as well as a variety of secondary metabolites. GGPP may be synthesized from (2E,6E)-farnesyl diphosphate either by dedicated enzymes, such as the farnesyltranstransferase of Saccharomyces cerevisiae S288C, or by the action of polyprenyl transferases such as the solanesyl diphosphate synthase from Rhodobacter capsulatus or octaprenyl diphosphate synthase from Escherichia coli K12. It should be noted that the building blocks for (2E,6E)-farnesyl diphosphate are synthesized in different organisms by different pathways. While most eukaryotes and some bacteria use the mevalonate pathway I, most bacteria, as well as green algae utilize the methylerythritol phosphate pathway I (as described in the two superpathways superpathway of geranylgeranyldiphosphate biosynthesis I (via mevalonate) and superpathway of geranylgeranyl diphosphate biosynthesis II (via MEP)).

Reaction steps:
[trans, trans-farnesyl diphosphate biosynthesis]
1. prenyl diphosphate <=> 3-methylbut-3-en-1-yl diphosphate (EC 5.3.3.2; IPPISOM-RXN)
   enzyme: isopentenyl-diphosphate Delta-isomerase, encoded by FGENESH1_PM.C_CHR_20000056, EUGENE.1200010250
2. prenyl diphosphate + 3-methylbut-3-en-1-yl diphosphate => geranyl diphosphate + diphosphate (EC 2.5.1.1; GPPSYN-RXN)
   enzyme: geranyl diphosphate synthase, encoded by EUGENE.0400010321
3. geranyl diphosphate + 3-methylbut-3-en-1-yl diphosphate => (2E,6E)-farnesyl diphosphate + diphosphate (EC 2.5.1.10; FPPSYN-RXN)
   enzyme: farnesyl diphosphate synthase, encoded by E_GWEUK.3.359.1
   follows step 1
[geranylgeranyl diphosphate biosynthesis]
4. (2E,6E)-farnesyl diphosphate + 3-methylbut-3-en-1-yl diphosphate => geranylgeranyl diphosphate + diphosphate (EC 2.5.1.29; FARNESYLTRANSTRANSFERASE-RXN)
   enzyme: geranylgeranyl diphosphate synthase, encoded by FGENESH1_PG.C_CHR_12000095
[mevalonate pathway I]
5. 2 acetyl-CoA <=> acetoacetyl-CoA + coenzyme A (EC 2.3.1.16, 2.3.1.9; ACETYL-COA-ACETYLTRANSFER-RXN)
   no enzyme is linked to this step in the database
6. acetoacetyl-CoA + H2O + acetyl-CoA => H+ + coenzyme A + (S)-3-hydroxy-3-methylglutaryl-CoA (EC 2.3.3.10; HYDROXYMETHYLGLUTARYL-COA-SYNTHASE-RXN)
   no enzyme is linked to this step in the database
7. 2 H+ + 2 NADPH + (S)-3-hydroxy-3-methylglutaryl-CoA <=> 2 NADP+ + coenzyme A + (R)-mevalonate (EC 1.1.1.34; 1.1.1.34-RXN)
   no enzyme is linked to this step in the database
8. (R)-mevalonate + ATP <=> H+ + (R)-5-phosphomevalonate + ADP (EC 2.7.1.36; MEVALONATE-KINASE-RXN)
   no enzyme is linked to this step in the database
9. (R)-5-phosphomevalonate + ATP <=> (R)-mevalonate diphosphate + ADP (EC 2.7.4.2; PHOSPHOMEVALONATE-KINASE-RXN)
   no enzyme is linked to this step in the database
10. (R)-mevalonate diphosphate + ATP => phosphate + CO2 + 3-methylbut-3-en-1-yl diphosphate + ADP (EC 4.1.1.33; DIPHOSPHOMEVALONTE-DECARBOXYLASE-RXN)
   no enzyme is linked to this step in the database

Genes (5): FGENESH1_PM.C_CHR_20000056, EUGENE.1200010250, EUGENE.0400010321, E_GWEUK.3.359.1, FGENESH1_PG.C_CHR_12000095
